EMBL GEMs Moraxella boevrei DSM 14165: Threonine and Lysine Metabolism
Organism: Moraxella boevrei DSM 14165
11 reactions and 11 genes.
The model file names no subsystems; reactions are grouped by the subsystem or pathway that their identifiers have in BiGG, VMH, KEGG or MetaCyc, so a group may be only a fragment of its pathway.

1. Aspartate-semialdehyde dehydrogenase, EC 1.2.1.11
   L-Aspartate 4-semialdehyde + Nicotinamide adenine dinucleotide phosphate + Phosphate <-> 4-Phospho-L-aspartate + H+ + Nicotinamide adenine dinucleotide phosphate - reduced  (cytosol)
   Genes: WP_019519858.1

2. Aspartate kinase, EC 2.7.2.4
   L-Aspartate + ATP <-> 4-Phospho-L-aspartate + ADP  (cytosol)
   Genes: WP_019519656.1

3. L-allo-threonine dehydrogenase, EC 1.1.1.381
   L-Allo-threonine + Nicotinamide adenine dinucleotide phosphate <-> L-2-Amino-3-oxobutanoate + H+ + Nicotinamide adenine dinucleotide phosphate - reduced  (cytosol)
   Genes: WP_019520373.1

4. Dihydrodipicolinate synthase
   L-Aspartate 4-semialdehyde + Pyruvate -> 2,3-Dihydrodipicolinate + H+ + 2 H2O  (cytosol)
   Genes: WP_019519237.1

5. Dihydrodipicolinate reductase (NADPH), EC 1.3.1.26
   2,3-Dihydrodipicolinate + H+ + Nicotinamide adenine dinucleotide phosphate - reduced -> Nicotinamide adenine dinucleotide phosphate + 2,3,4,5-Tetrahydrodipicolinate  (cytosol)
   Genes: WP_019519116.1

6. Tetrahydrodipicolinate succinylase, EC 2.3.1.117
   H2O + Succinyl-CoA + 2,3,4,5-Tetrahydrodipicolinate -> Coenzyme A + N-Succinyl-2-L-amino-6-oxoheptanedioate  (cytosol)
   Genes: WP_019519369.1

7. Succinyldiaminopimelate transaminase, EC 2.6.1.17
   2-Oxoglutarate + N-Succinyl-LL-2,6-diaminoheptanedioate <-> L-Glutamate + N-Succinyl-2-L-amino-6-oxoheptanedioate  (cytosol)
   Genes: WP_019518626.1

8. Succinyl-diaminopimelate desuccinylase, EC 3.5.1.18
   H2O + N-Succinyl-LL-2,6-diaminoheptanedioate -> LL-2,6-Diaminoheptanedioate + Succinate  (cytosol)
   Genes: WP_019519693.1

9. Diaminopimelate epimerase, EC 5.1.1.7
   LL-2,6-Diaminoheptanedioate <-> Meso-2,6-Diaminoheptanedioate  (cytosol)
   Genes: WP_019520560.1

10. Diaminopimelate decarboxylase, EC 4.1.1.20
   Meso-2,6-Diaminoheptanedioate + H+ -> CO2 + L-Lysine  (cytosol)
   Genes: WP_019520559.1

11. Threonine synthase, EC 4.2.3.1
   H2O + O-Phospho-L-homoserine -> Phosphate + L-Threonine  (cytosol)
   Genes: WP_026212905.1